Tricarboxylic acid cycle in Frankia torreyi

Class: Carbohydrate metabolism. Proteins placed by automatic annotation (unreviewed entries).

Sub-pathway: isocitrate from oxaloacetate
Step 1 of 2: citrate synthase (unknown stereospecificity) (EC 2.3.3.16); citrate (Si)-synthase (EC 2.3.3.1). Genes: FF36_04046 (A0A0D8BC97), FF36_02847 (A0A0D8BFY0)
  oxaloacetate + acetyl-CoA + H2O = citrate + CoA + H(+) [RHEA:16845]
Step 2 of 2: aconitate hydratase (EC 4.2.1.3). Genes: FF36_04981 (A0A0D8B9T1)
  citrate = D-threo-isocitrate [RHEA:10336]

Sub-pathway: succinyl-CoA from 2-oxoglutarate (dehydrogenase route)
Step 1 of 1: dihydrolipoyllysine-residue succinyltransferase (EC 2.3.1.61); oxoglutarate dehydrogenase (succinyl-transferring) (EC 1.2.4.2). Genes: FF36_02729 (A0A0D8BFX0)
  N(6)-[(R)-dihydrolipoyl]-L-lysyl-[protein] + succinyl-CoA = N(6)-[(R)-S(8)-succinyldihydrolipoyl]-L-lysyl-[protein] + CoA [RHEA:15213]
  N(6)-[(R)-lipoyl]-L-lysyl-[protein] + 2-oxoglutarate + H(+) = N(6)-[(R)-S(8)-succinyldihydrolipoyl]-L-lysyl-[protein] + CO2 [RHEA:12188]

Sub-pathway: succinate from succinyl-CoA (ligase route)
Step 1 of 1: succinate--CoA ligase (ADP-forming) (EC 6.2.1.5); succinate--CoA ligase (GDP-forming) (EC 6.2.1.4). Genes: sucD (FF36_01541, A0A0D8BIN9), sucC (FF36_01540, A0A0D8BL59)
  succinate + ATP + CoA = succinyl-CoA + ADP + phosphate [RHEA:17661]
  GTP + succinate + CoA = succinyl-CoA + GDP + phosphate [RHEA:22120]

Sub-pathway: fumarate from succinate (eukaryal route)
Step 1 of 1: succinate dehydrogenase (EC 1.3.5.1). Genes: FF36_01568 (A0A0D8BJA6)
  a quinone + succinate = fumarate + a quinol [RHEA:40523]

Sub-pathway: (S)-malate from fumarate
Step 1 of 1: fumarate hydratase (EC 4.2.1.2). Genes: fumC (FF36_00646, A0A0D8BM11)
  (S)-malate = fumarate + H2O [RHEA:12460]

Not placed at a step:
Other members. Genes: FF36_04047 (A0A0D8BBX9), FF36_02845 (A0A0D8BHG9)
